EMBL GEMs Chondromyces apiculatus DSM 436: Anaplerotic Reactions
Organism: Chondromyces apiculatus DSM 436
8 reactions and 10 genes.
The model file names no subsystems; reactions are grouped by the subsystem or pathway that their identifiers have in BiGG, VMH, KEGG or MetaCyc, so a group may be only a fragment of its pathway.

1. Isocitrate lyase (ICL), EC 4.1.3.1
   Isocitrate → Glyoxylate + Succinate  (cytosol)
   Genes: WP_044249339.1

2. Malate synthase (MALS), EC 2.3.3.9
   Acetyl-CoA + Glyoxylate + H2O → CoA + H+ + L-Malate  (cytosol)
   Genes: WP_081865621.1

3. Malic enzyme (NAD) (ME1), EC 1.1.1.39
   L-Malate + NAD+ → CO2 + NADH + Pyruvate  (cytosol)
   Genes: WP_044245299.1

4. Malic enzyme (NADP) (ME2), EC 1.1.1.40
   L-Malate + NADP+ → CO2 + NADPH + Pyruvate  (cytosol)
   Genes: WP_044237112.1

5. Inorganic diphosphatase (PPA), EC 3.6.1.1
   H2O + Diphosphate → H+ + 2 Phosphate  (cytosol)
   Genes: WP_044241327.1 or WP_044243203.1 or WP_044250685.1 or WP_081864485.1

6. Inorganic triphosphatase (PPA2), EC 3.6.1.25
   H2O + Inorganic triphosphate → H+ + Phosphate + Diphosphate  (cytosol)
   Genes: WP_044241327.1 or WP_044250685.1 or WP_081864485.1

7. Phosphoenolpyruvate carboxylase (PPC), EC 4.1.1.31
   CO2 + H2O + Phosphoenolpyruvate → H+ + Oxaloacetate + Phosphate  (cytosol)
   Genes: WP_044239839.1

8. Phosphoenolpyruvate carboxykinase (PPCK), EC 4.1.1.49
   ATP + Oxaloacetate → ADP + CO2 + Phosphoenolpyruvate  (cytosol)
   Genes: WP_081865414.1

Genes: WP_044249339.1, WP_081865621.1, WP_044245299.1, WP_044237112.1, WP_044241327.1, WP_044243203.1, WP_044250685.1, WP_081864485.1, WP_044239839.1, WP_081865414.1